Selenocompound metabolism - Lachnoanaerobaculum gingivalis
KEGG pathway lgg00450
Organism: Lachnoanaerobaculum gingivalis (Prokaryotes > Bacteria > Clostridia > Lachnoanaerobaculum)
Derived from the reference map by orthology, which does not show that the pathway is active here.
Class: Metabolism > Metabolism of other amino acids

Reactions
* L-Selenocysteine => L-Alanine + Hydrogen selenide. L-Selenocysteine + Reduced acceptor <=> Hydrogen selenide + L-Alanine + Acceptor (R03599, EC 4.4.1.16). Catalysed by cysteine desulfurase / selenocysteine lyase: QJR73_01955.
* Hydrogen selenide => Selenophosphoric acid. ATP + Hydrogen selenide + H2O <=> AMP + Selenophosphoric acid + Orthophosphate (R03595, EC 2.7.9.3). Catalysed by selenide, water dikinase: selD (QJR73_02430).
* L-Selenocysteine => L-Selenocystathionine. O-Phosphorylhomoserine + L-Selenocysteine <=> L-Selenocystathionine + Orthophosphate (R04944, EC 2.5.1.48). Catalysed by cystathionine gamma-synthase: QJR73_00625.
* L-Selenocystathionine => Selenohomocysteine. L-Selenocystathionine + H2O <=> Selenohomocysteine + Ammonia + Pyruvate (R04941, EC 4.4.1.13). Catalysed by cysteine-S-conjugate beta-lyase: QJR73_00630, QJR73_06600.
* Selenohomocysteine => L-Selenomethionine. Selenohomocysteine + 5-Methyltetrahydropteroyltri-L-glutamate <=> L-Selenomethionine + Tetrahydropteroyltri-L-glutamate (R09365, EC 2.1.1.13). Catalysed by 5-methyltetrahydrofolate--homocysteine methyltransferase: QJR73_08365; methionine synthase / methylenetetrahydrofolate reductase (NADH): QJR73_08360.
* L-Selenomethionine => Selenomethionyl-tRNA(Met). ATP + L-Selenomethionine + tRNA(Met) <=> AMP + Diphosphate + Selenomethionyl-tRNA(Met) (R04773, EC 6.1.1.10). Catalysed by methionyl-tRNA synthetase: metG (QJR73_07530).
* L-Selenocysteine => L-Selenocystathionine. O-Succinyl-L-homoserine + L-Selenocysteine <=> L-Selenocystathionine + Succinate (R04946, EC 2.5.1.48). Catalysed by cystathionine gamma-synthase: QJR73_00625.
* Selenate => Selenite. Selenite + H2O + Ferricytochrome c <=> Selenate + Ferrocytochrome c (R07229, EC 1.97.1.9). Catalysed by putative selenate reductase: ygfK (QJR73_09530).
* Selenite => Hydrogen selenide. Hydrogen selenide + 3 NADP+ + 3 H2O <=> Selenite + 3 NADPH + 5 H+ (R03596, EC 1.8.1.9). Catalysed by thioredoxin reductase (NADPH): QJR73_06935, trxB (QJR73_12020).
* Methylselenic acid => Methaneselenol. 2 NADPH + 2 H+ + Methylselenic acid <=> 2 NADP+ + 2 H2O + Methaneselenol (R09372, EC 1.8.1.9). Catalysed by thioredoxin reductase (NADPH): QJR73_06935, trxB.
